Organism: Eucalyptus grandis
Source: MapMan bin assignment (MapMan 3, Phytozome 201)

Genes assigned to this bin (4):
LOC104419940, LOC104437067, LOC104437693, XM_030644973.1

MapMan bin: mitochondrial electron transport / ATP synthesis > cytochrome c reductase
Identifier: 9.5
Parent bin: mitochondrial electron transport / ATP synthesis
